# Glyoxylate and dicarboxylate metabolism - Cloacibacillus porcorum
KEGG pathway cpor00630
Organism: Cloacibacillus porcorum (Prokaryotes > Bacteria > Synergistota > Cloacibacillus)
Projected from a reference pathway through KEGG orthologs, so not all of it need apply to this organism.
Class: Metabolism > Carbohydrate metabolism

Propanoyl-CoA metabolism, propanoyl-CoA => succinyl-CoA (module M00741, partly present):
1. Propanoyl-CoA => (S)-Methylmalonyl-CoA. Reaction R01859. No gene is listed for this step.
2. (S)-Methylmalonyl-CoA => (R)-Methylmalonyl-CoA. (R)-Methylmalonyl-CoA <=> (S)-Methylmalonyl-CoA (R02765, EC 5.1.99.1). Catalysed by methylmalonyl-CoA/ethylmalonyl-CoA epimerase: BED41_04290.
3. (R)-Methylmalonyl-CoA <=> Succinyl-CoA (R00833, EC 5.4.99.2). Catalysed by methylmalonyl-CoA mutase: BED41_13600, BED41_13605; methylmalonyl-CoA mutase, N-terminal domain: BED41_04280; methylmalonyl-CoA mutase, C-terminal domain: BED41_04285, BED41_10200.

Further reactions:
  Acetyl-CoA => Acetoacetyl-CoA. 2 Acetyl-CoA <=> CoA + Acetoacetyl-CoA (R00238, EC 2.3.1.9). Catalysed by acetyl-CoA C-acetyltransferase: BED41_01560, BED41_10190.
  (2S)-Ethylmalonyl-CoA <=> (2R)-Ethylmalonyl-CoA (R09979, EC 5.1.99.1). Catalysed by methylmalonyl-CoA/ethylmalonyl-CoA epimerase: BED41_04290.
  2-Phosphoglycolate => Glycolate. 2-Phosphoglycolate + H2O <=> Glycolate + Orthophosphate (R01334, EC 3.1.3.18). Catalysed by phosphoglycolate phosphatase: BED41_12560.
  Glyoxylate + L-Glutamate => 2-Oxoglutarate + Glycine. Glycine + 2-Oxoglutarate <=> Glyoxylate + L-Glutamate (R00372, EC 2.6.1.44, 2.6.1.-). Catalysed by alanine-glyoxylate transaminase / serine-glyoxylate transaminase / serine-pyruvate transaminase: BED41_14265; 2-aminoadipate transaminase: BED41_01680, BED41_02430, BED41_05005.
  Glyoxylate => Glycine. L-Alanine + Glyoxylate <=> Pyruvate + Glycine (R00369, EC 2.6.1.44, 2.6.1.-). Catalysed by alanine-glyoxylate transaminase / serine-glyoxylate transaminase / serine-pyruvate transaminase: BED41_14265; 2-aminoadipate transaminase: BED41_01680, BED41_02430, BED41_05005.
  L-Serine + Glyoxylate <=> Hydroxypyruvate + Glycine (R00588, EC 2.6.1.45). Catalysed by alanine-glyoxylate transaminase / serine-glyoxylate transaminase / serine-pyruvate transaminase: BED41_14265.
  Hydroxypyruvate => D-Glycerate. D-Glycerate + NAD+ <=> Hydroxypyruvate + NADH + H+ (R01388, EC 1.1.1.29). Catalysed by glycerate dehydrogenase: BED41_12455.
  Glycine => Ammonia. Glycine + Tetrahydrofolate + NAD+ <=> 5,10-Methylenetetrahydrofolate + Ammonia + CO2 + NADH + H+ (R01221, EC 1.4.1.27). Catalysed by glycine cleavage system P protein (glycine dehydrogenase) subunit 1: BED41_10765; glycine cleavage system P protein (glycine dehydrogenase) subunit 2: BED41_10760.
  L-threo-3-Methylaspartate => Mesaconate. L-threo-3-Methylaspartate <=> Mesaconate + Ammonia (R03696, EC 4.3.1.2). Catalysed by methylaspartate ammonia-lyase: BED41_14050.
  Glycolate <=> Glyoxylate. Glycolate + NAD+ <=> Glyoxylate + NADH + H+ (R00717, EC 1.1.1.29). Catalysed by glycerate dehydrogenase: BED41_12455.
  L-Glutamate => L-Glutamine. ATP + L-Glutamate + Ammonia <=> ADP + Orthophosphate + L-Glutamine (R00253, EC 6.3.1.2). Catalysed by glutamine synthetase: BED41_00805, BED41_08895, BED41_15805.
  D-Glycerate <=> 2-Hydroxy-3-oxopropanoate. D-Glycerate + NAD+ <=> 2-Hydroxy-3-oxopropanoate + NADH + H+ (R01745, EC 1.1.1.60). Catalysed by 2-hydroxy-3-oxopropionate reductase: BED41_10130.
  D-Glycerate <=> 2-Hydroxy-3-oxopropanoate. D-Glycerate + NADP+ <=> 2-Hydroxy-3-oxopropanoate + NADPH + H+ (R01747, EC 1.1.1.60). Catalysed by 2-hydroxy-3-oxopropionate reductase: BED41_10130.
  D-Glycerate => 2-Phospho-D-glycerate. D-Glycerate + ATP <=> 2-Phospho-D-glycerate + ADP (R08572, EC 2.7.1.165). Catalysed by glycerate 2-kinase: BED41_04765.
  Ethylene glycol <=> Glycolaldehyde. Ethylene glycol + NAD+ <=> Glycolaldehyde + NADH + H+ (R01781, EC 1.1.1.77). Catalysed by lactaldehyde reductase: BED41_08915.
